Organism: Burkholderia ambifaria AMMD. Proteins placed by automatic annotation (unreviewed entries).

Sub-pathway: 2,5-dioxopentanoate from D-glucarate
Step 1 of 2: glucarate dehydratase (EC 4.2.1.40). Genes: Bamb_1041 (Q0BGX3)
  D-glucarate = 5-dehydro-4-deoxy-D-glucarate + H2O [RHEA:14573]
Step 2 of 2: 5-dehydro-4-deoxyglucarate dehydratase (EC 4.2.1.41). Genes: Bamb_4676 (Q0B6J7)
  5-dehydro-4-deoxy-D-glucarate + H(+) = 2,5-dioxopentanoate + CO2 + H2O [RHEA:24608]

Pathway: D-glucarate degradation (carbohydrate acid metabolism) in Burkholderia ambifaria AMMD.
